UMP biosynthesis via de novo pathway in Halomonas organivorans

Class: Pyrimidine metabolism. Proteins placed by automatic annotation (unreviewed entries).

Sub-pathway: (S)-dihydroorotate from bicarbonate
Step 1 of 3: carbamoyl-phosphate synthase (glutamine-hydrolyzing) (EC 6.3.5.5); glutaminase (EC 3.5.1.2). Genes: carA (FHR96_003408, A0A7W5C0D6)
  hydrogencarbonate + L-glutamine + 2 ATP + H2O = carbamoyl phosphate + L-glutamate + 2 ADP + phosphate + 2 H(+) [RHEA:18633]
  L-glutamine + H2O = L-glutamate + NH4(+) [RHEA:15889]
Step 1 of 3: carbamoyl-phosphate synthase (glutamine-hydrolyzing) (EC 6.3.5.5); carbamoyl-phosphate synthase (ammonia) (EC 6.3.4.16). Genes: carB (FHR96_003407, A0A7W5C0C5)
  hydrogencarbonate + L-glutamine + 2 ATP + H2O = carbamoyl phosphate + L-glutamate + 2 ADP + phosphate + 2 H(+) [RHEA:18633]
  hydrogencarbonate + NH4(+) + 2 ATP = carbamoyl phosphate + 2 ADP + phosphate + 2 H(+) [RHEA:18029]
Step 2 of 3: aspartate carbamoyltransferase (EC 2.1.3.2). Genes: FHR96_002351 (A0A7W5BYP6)
  carbamoyl phosphate + L-aspartate = N-carbamoyl-L-aspartate + phosphate + H(+) [RHEA:20013]
Step 3 of 3: dihydroorotase (EC 3.5.2.3). Genes: pyrC (FHR96_001664, A0A7W5G583)
  (S)-dihydroorotate + H2O = N-carbamoyl-L-aspartate + H(+) [RHEA:24296]

Sub-pathway: orotate from (S)-dihydroorotate (quinone route)
Step 1 of 1: dihydroorotate dehydrogenase (quinone) (EC 1.3.5.2). Genes: pyrD (FHR96_001098, A0A7W5BW43)
  (S)-dihydroorotate + a quinone = orotate + a quinol [RHEA:30187]

Sub-pathway: UMP from orotate
Step 1 of 2: orotate phosphoribosyltransferase (EC 2.4.2.10). Genes: pyrE (FHR96_001188, A0A7W5BWD8)
  orotidine 5'-phosphate + diphosphate = orotate + 5-phospho-alpha-D-ribose 1-diphosphate [RHEA:10380]
Step 2 of 2: orotidine-5'-phosphate decarboxylase (EC 4.1.1.23). Genes: pyrF (FHR96_000606, A0A7W5G446)
  orotidine 5'-phosphate + H(+) = UMP + CO2 [RHEA:11596]
